Pathway: Long-term potentiation - Rhinopithecus roxellana (golden snub-nosed monkey)
KEGG pathway rro04720
Organism: Rhinopithecus roxellana (golden snub-nosed monkey) (Eukaryotes > Animals > Mammals > Primates)
Derived from the reference map by orthology, which does not show that the pathway is active here.
Class: Organismal Systems > Nervous system

Hippocampal long-term potentiation (LTP), a long-lasting increase in synaptic efficacy, is the molecular basis for learning and memory. Tetanic stimulation of afferents in the CA1 region of the hippocampus induces glutamate release and activation of glutamate receptors in dendritic spines. A large increase in [Ca2+]i resulting from influx through NMDA receptors leads to constitutive activation of CaM kinase II (CaM KII) . Constitutively active CaM kinase II phosphorylates AMPA receptors, resulting in potentiation of the ionic conductance of AMPA receptors. Early-phase LTP (E-LTP) expression is due, in part, to this phosphorylation of the AMPA receptor. It is hypothesized that postsynaptic Ca2+ increases generated through NMDA receptors activate several signal transduction pathways including the Erk/MAP kinase and cAMP regulatory pathways. The convergence of these pathways at the level of the CREB/CRE transcriptional pathway may increase expression of a family of genes required for late-phase LTP (L-LTP).

## Interactions and regulation (reference wiring, genes placed by orthology)
* L-Glutamate activates GRIA1/GRIA2, GRIN1 group (GRIN1, GRIN2A, GRIN2B, GRIN2C, GRIN2D) and GRM1/GRM5.
* GRIA1/GRIA2 acts indirectly on GRIN1 group.
* GRIN1 group is linked to CALML6 group (CALML6, CALML4, CALM2, CALML5, CALML3, CALM1, CALM3, 104656871 [CALM], 104662055 [CALM], 104674211 [CALM], 104680741 [CALM]) via Calcium cation.
* CALML6 group is linked to CACNA1C and ITPR1/ITPR2/ITPR3 via Calcium cation.
* CALML6 group activates PPP3CA group (PPP3CA, PPP3CC, PPP3CB, PPP3R2, PPP3R1, 104653917 [PPP3R]), ADCY1/ADCY8, CAMK2G group (CAMK2G, CAMK2A, CAMK2B, CAMK2D), HRAS/KRAS/NRAS and CAMK4.
* ADCY1/ADCY8 is linked to PRKACG/PRKACB/104661051 [PKA] and RAPGEF3 via 3',5'-Cyclic AMP.
* RAPGEF3 activates RAP1A/RAP1B.
* RAP1A/RAP1B activates BRAF/RAF1/ARAF.
* BRAF/RAF1/ARAF activates MAP2K1/MAP2K2.
* MAP2K1/MAP2K2 activates MAPK1/MAPK3.
* MAPK1/MAPK3 activates RPS6KA6 group (RPS6KA6, RPS6KA2, RPS6KA3, RPS6KA1).
* RPS6KA6 group activates ATF4 by phosphorylation.
* PRKACG/PRKACB/104661051 [PKA] activates RAP1A/RAP1B and MAPK1/MAPK3.
* PRKACG/PRKACB/104661051 [PKA] activates GRIA1/GRIA2 and PPP1R1A by phosphorylation.
* PPP1R1A inhibits PPP1CA/PPP1CB/PPP1CC.
* PPP1CA/PPP1CB/PPP1CC inhibits CAMK2G group.
* CAMK2G group activates GRM1/GRM5.
* CAMK2G group activates GRIA1/GRIA2 by phosphorylation.
* CAMK2G group acts indirectly on MAPK1/MAPK3.
* GRM1/GRM5 activates GNAQ.
* GNAQ activates PLCB4 group (PLCB4, PLCB2, PLCB1, PLCB3).
* PLCB4 group is linked to PRKCA/PRKCB/PRKCG via Diacylglycerol.
* PLCB4 group is linked to ITPR1/ITPR2/ITPR3 via D-myo-Inositol 1,4,5-trisphosphate.
* PRKCA/PRKCB/PRKCG acts indirectly on GRIN1 group.
* PPP3CA group inhibits PPP1R1A.
* HRAS/KRAS/NRAS activates BRAF/RAF1/ARAF.
* CAMK4 activates CREBBP/EP300 by phosphorylation.
* CREBBP/EP300 binds ATF4.

## Genes
* CALML6 (104653554): calmodulin-like protein 6 isoform X2 [K02183]
* GRM1 (104653776): metabotropic glutamate receptor 1 [K04603]
* 104653917: calcineurin subunit B type 1 [K06268]
* HRAS (104654600): GTPase HRas isoform X1 [K02833]
* RAPGEF3 (104654834): rap guanine nucleotide exchange factor 3 [K08014]
* PLCB4 (104655777): 1-phosphatidylinositol 4,5-bisphosphate phosphodiesterase beta-4 isoform X1 [K05858; EC 3.1.4.11]
* 104656871: calmodulin-like [K02183]
* GRM5 (104657433): metabotropic glutamate receptor 5 isoform X2 [K04604]
* RPS6KA6 (104657930): ribosomal protein S6 kinase alpha-6 isoform X1 [K04373; EC 2.7.11.1]
* GRIA2 (104658112): glutamate receptor 2 isoform X1 [K05198]
* RAP1B (104658672): ras-related protein Rap-1b [K07836]
* RPS6KA2 (104658904): ribosomal protein S6 kinase alpha-2 isoform X1 [K04373; EC 2.7.11.1]
* RAP1A (104658932): ras-related protein Rap-1A [K04353]
* ITPR3 (104658948): inositol 1,4,5-trisphosphate receptor type 3 [K04960]
* CACNA1C (104659017): voltage-dependent L-type calcium channel subunit alpha-1C isoform X1 [K04850]
* PLCB2 (104659669): 1-phosphatidylinositol 4,5-bisphosphate phosphodiesterase beta-2 isoform X1 [K05858; EC 3.1.4.11]
* BRAF (104659700): serine/threonine-protein kinase B-raf isoform X2 [K04365; EC 2.7.11.1]
* 104661051: LOW QUALITY PROTEIN: cAMP-dependent protein kinase catalytic subunit alpha [K04345; EC 2.7.11.11]
* 104662055: calmodulin [K02183]
* PRKACG (104662061): cAMP-dependent protein kinase catalytic subunit gamma isoform X1 [K04345; EC 2.7.11.11]
* MAP2K1 (104662575): dual specificity mitogen-activated protein kinase kinase 1 [K04368; EC 2.7.12.2]
* CALML4 (104662590): LOW QUALITY PROTEIN: calmodulin-like protein 4 [K02183]
* CALM2 (104663170): calmodulin-2 [K02183]
* GNAQ (104663314): guanine nucleotide-binding protein G(q) subunit alpha [K04634]
* PPP3CA (104663623): serine/threonine-protein phosphatase 2B catalytic subunit alpha isoform isoform X1 [K04348; EC 3.1.3.16]
* PPP3CC (104663969): serine/threonine-protein phosphatase 2B catalytic subunit gamma isoform isoform X1 [K04348; EC 3.1.3.16]
* ITPR1 (104664252): inositol 1,4,5-trisphosphate receptor type 1 isoform X1 [K04958]
* ARAF (104664593): serine/threonine-protein kinase A-Raf [K08845; EC 2.7.11.1]
* PPP1CA (104664823): serine/threonine-protein phosphatase PP1-alpha catalytic subunit [K06269; EC 3.1.3.16]
* CALML5 (104664834): calmodulin-like protein 5 [K02183]
* CALML3 (104664835): calmodulin-like protein 3 [K02183]
* MAP2K2 (104665487): dual specificity mitogen-activated protein kinase kinase 2 [K04369; EC 2.7.12.2]
* PRKCB (104665907): protein kinase C beta type isoform X1 [K19662; EC 2.7.11.13]
* GRIN2D (104666582): glutamate receptor ionotropic, NMDA 2D [K05212]
* GRIN2A (104667722): glutamate receptor ionotropic, NMDA 2A isoform X1 [K05209]
* PLCB1 (104668296): 1-phosphatidylinositol 4,5-bisphosphate phosphodiesterase beta-1 isoform X1 [K05858; EC 3.1.4.11]
* PPP1CB (104668466): serine/threonine-protein phosphatase PP1-beta catalytic subunit [K06269; EC 3.1.3.16]
* NRAS (104669078): GTPase NRas [K07828]
* GRIN1 (104669771): glutamate receptor ionotropic, NMDA 1 isoform X1 [K05208]
* PPP3CB (104669965): serine/threonine-protein phosphatase 2B catalytic subunit beta isoform isoform X1 [K04348; EC 3.1.3.16]
* CAMK2G (104669984): calcium/calmodulin-dependent protein kinase type II subunit gamma isoform X1 [K04515; EC 2.7.11.17]
* KRAS (104670041): GTPase KRas isoform X1 [K07827]
* CAMK2A (104670410): calcium/calmodulin-dependent protein kinase type II subunit alpha isoform X1 [K04515; EC 2.7.11.17]
* CALM1 (104670544): calmodulin-1 [K02183]
* PPP1R1A (104670556): protein phosphatase 1 regulatory subunit 1A [K08050]
* PPP3R2 (104670806): calcineurin subunit B type 2 [K06268]
* CAMK2B (104671146): calcium/calmodulin-dependent protein kinase type II subunit beta isoform X1 [K04515; EC 2.7.11.17]
* ADCY1 (104671165): adenylate cyclase type 1 isoform X1 [K08041; EC 4.6.1.1]
* CREBBP (104672289): CREB-binding protein isoform X1 [K04498; EC 2.3.1.48]
* PLCB3 (104673127): 1-phosphatidylinositol 4,5-bisphosphate phosphodiesterase beta-3 [K05858; EC 3.1.4.11]
* EP300 (104673260): histone acetyltransferase p300 [K04498; EC 2.3.1.48]
* RAF1 (104673299): RAF proto-oncogene serine/threonine-protein kinase isoform X2 [K04366; EC 2.7.11.1]
* CALM3 (104673406): calmodulin-3 [K02183]
* GRIA1 (104674106): glutamate receptor 1 isoform X1 [K05197]
* 104674211: calmodulin-alpha-like [K02183]
* PPP1CC (104675136): serine/threonine-protein phosphatase PP1-gamma catalytic subunit [K06269; EC 3.1.3.16]
* RPS6KA3 (104675232): ribosomal protein S6 kinase alpha-3 isoform X3 [K04373; EC 2.7.11.1]
* ITPR2 (104675331): inositol 1,4,5-trisphosphate receptor type 2 [K04959]
* PRKCA (104675428): protein kinase C alpha type isoform X1 [K02677; EC 2.7.11.13]
* ADCY8 (104675683): adenylate cyclase type 8 isoform X1 [K08048; EC 4.6.1.1]
* RPS6KA1 (104675748): ribosomal protein S6 kinase alpha-1 isoform X1 [K04373; EC 2.7.11.1]
* PPP3R1 (104675975): calcineurin subunit B type 1 isoform X1 [K06268]
* PRKCG (104676027): protein kinase C gamma type isoform X1 [K19663; EC 2.7.11.13]
* CAMK2D (104676623): calcium/calmodulin-dependent protein kinase type II subunit delta isoform X1 [K04515; EC 2.7.11.17]
* MAPK1 (104676897): mitogen-activated protein kinase 1 [K04371; EC 2.7.11.24]
* PRKACB (104677489): cAMP-dependent protein kinase catalytic subunit beta isoform X1 [K04345; EC 2.7.11.11]
* CAMK4 (104677657): calcium/calmodulin-dependent protein kinase type IV [K05869; EC 2.7.11.17]
* GRIN2B (104679865): glutamate receptor ionotropic, NMDA 2B [K05210]
* 104680741: calmodulin-alpha-like [K02183]
* MAPK3 (104681150): LOW QUALITY PROTEIN: mitogen-activated protein kinase 3 [K04371; EC 2.7.11.24]
* GRIN2C (104681333): LOW QUALITY PROTEIN: glutamate receptor ionotropic, NMDA 2C [K05211]
* ATF4 (104682563): cyclic AMP-dependent transcription factor ATF-4 [K04374]

## Compounds on the reference map, across all species
L-Glutamate; Calcium cation; Diacylglycerol; Magnesium cation; 3',5'-Cyclic AMP; D-myo-Inositol 1,4,5-trisphosphate; Sodium cation

## Related pathways
* MAPK signaling pathway; Calcium signaling pathway; Glutamatergic synapse
